Vesicle trafficking > exocytic trafficking > Exocyst complex > component SEC15
Setaria viridis, MapMan bin assignment (PLAZA 5.0)

Identifier: 22.5.1.7
Parent bin: Vesicle trafficking > exocytic trafficking > Exocyst complex

Genes assigned to this bin (3):
- LOC117835926 (exocyst complex component SEC15A)
- LOC117838001 (exocyst complex component SEC15A)
- LOC117857279 (exocyst complex component SEC15B)
